Pathway: Nicotinate and nicotinamide metabolism - Enterococcus faecium Aus0085
KEGG pathway efau00760
Organism: Enterococcus faecium Aus0085 (Prokaryotes > Bacteria > Bacilli > Enterococcus)
Genes are placed on KEGG's reference pathway by orthology. The organism may not use every step.
Class: Metabolism > Metabolism of cofactors and vitamins

[Reactions]
  Nicotinate D-ribonucleotide <=> Deamino-NAD+. ATP + Nicotinate D-ribonucleotide <=> Diphosphate + Deamino-NAD+ (R03005, EC 2.7.7.18). Catalysed by nicotinate-nucleotide adenylyltransferase: nadD (EFAU085_01026).
  Deamino-NAD+ => NAD+. ATP + Deamino-NAD+ + Ammonia <=> AMP + Diphosphate + NAD+ (R00189, EC 6.3.1.5). Catalysed by NAD+ synthase: nadE (EFAU085_02416).
  Nicotinate D-ribonucleotide <=> Nicotinate. Nicotinate D-ribonucleotide + Diphosphate + ADP + Orthophosphate <=> Nicotinate + 5-Phospho-alpha-D-ribose 1-diphosphate + ATP + H2O + H+ (R01724, EC 6.3.4.21). Catalysed by nicotinate phosphoribosyltransferase: EFAU085_02417.
  Nicotinate D-ribonucleoside <=> Nicotinate. Nicotinate D-ribonucleoside + Orthophosphate <=> Nicotinate + alpha-D-Ribose 1-phosphate + H+ (R02295, EC 2.4.2.1). Catalysed by purine-nucleoside phosphorylase: EFAU085_00048; purine-nucleoside phosphorylase: EFAU085_00049.
  Nicotinamide D-ribonucleotide <=> NAD+. ATP + Nicotinamide D-ribonucleotide <=> Diphosphate + NAD+ (R00137, EC 2.7.7.18). Catalysed by nicotinate-nucleotide adenylyltransferase: nadD.
  NAD+ => NADP+. ATP + NAD+ <=> ADP + NADP+ (R00104, EC 2.7.1.23). Catalysed by NAD+ kinase: ppnK (EFAU085_02557).
  NAD+ => Nicotinamide. NAD+ + Histone N6-acetyl-L-lysine + H2O <=> Nicotinamide + Histone-L-lysine + O-Acetyl-ADP-ribose + H+ (R10633, EC 2.3.1.286). Catalysed by NAD-dependent protein deacetylase/lipoamidase: EFAU085_00153.
  NAD+ => Nicotinamide. NAD+ + Protein N6-acetyl-L-lysine + H2O <=> Nicotinamide + Protein lysine + O-Acetyl-ADP-ribose + H+ (R10634, EC 2.3.1.286). Catalysed by NAD-dependent protein deacetylase/lipoamidase: EFAU085_00153.
  Nicotinamide-beta-riboside <=> Nicotinamide. Nicotinamide-beta-riboside + Orthophosphate <=> Nicotinamide + alpha-D-Ribose 1-phosphate (R02294, EC 2.4.2.1). Catalysed by purine-nucleoside phosphorylase: EFAU085_00048; purine-nucleoside phosphorylase: EFAU085_00049.

[Compounds on the reference map, across all species]
NAD+; NADP+; Pyruvate; Succinate; L-Aspartate; Glycerone phosphate; Fumarate; Nicotinamide; Propanoate; Succinate semialdehyde; Nicotinate; 4-Aminobutanoate; Nicotinamide D-ribonucleotide; Nicotine; Deamino-NAD+; 2,3-Dimethylmaleate; 6-Hydroxynicotinate; (S)-6-Hydroxynicotine; 2,5-Dihydroxypyridine; Nicotinate D-ribonucleotide; 6-Hydroxypseudooxynicotine; Maleic acid; Maleamate; Methylitaconate; 1-Methylnicotinamide; 2-Methyleneglutarate; (R)-6-Hydroxynicotine; 2,6-Dihydroxypyridine; Nicotinamide-beta-riboside; 2,3,6-Trihydroxypyridine; (2R,3S)-2,3-Dimethylmalate; Quinolinate; 6-Oxo-1,4,5,6-tetrahydronicotinate; Nicotinurate; Iminoaspartate; Nicotinate D-ribonucleoside; N1-Methyl-2-pyridone-5-carboxamide; N1-Methyl-4-pyridone-5-carboxamide; 1-Methylpyrrolinium; 2,6-Dihydroxynicotinate; 2,6-Dihydroxypseudooxynicotine; 4-Methylaminobutyrate; 2,6-Dihydroxy-N-methylmyosmine; Blue pigment; 2-Formylglutarate; (R)-Nicotine; (S)-2-(Hydroxymethyl)glutarate; N-Formylmaleamic acid; 4-Oxo-1-(3-pyridyl)-1-butanone; 3-Succinoylpyridine; 6-Hydroxy-3-succinoylpyridine; Pseudooxynicotine; 3,3'-Bipyridine-2,2',5,5',6,6'-hexol; 5-(N-Methyl-4,5-dihydro-1H-pyrrol-2-yl)pyridin-2-ol; N-Methylmyosmine

[Related pathways]
  Citrate cycle (TCA cycle); Alanine, aspartate and glutamate metabolism; Tryptophan metabolism; Pyruvate metabolism; C5-Branched dibasic acid metabolism
